Organism: Equus caballus. Proteins placed by automatic annotation (unreviewed entries).

Member: alpha-1,3-mannosyl-glycoprotein 2-beta-N-acetylglucosaminyltransferase (EC 2.4.1.101). Genes: MGAT1 (A0A3Q2H611)
  N(4)-(alpha-D-Man-(1->3)-[alpha-D-Man-(1->3)-[alpha-D-Man-(1->6)]-alpha-D-Man-(1->6)]-beta-D-Man-(1->4)-beta-D-GlcNAc-(1->4)-beta-D-GlcNAc)-L-asparaginyl-[protein] (N-glucan mannose isomer 5A1,2) + UDP-N-acetyl-alpha-D-glucosamine = N(4)-{beta-D-GlcNAc-(1->2)-alpha-D-Man-(1->3)-[alpha-D-Man-(1->3)-[alpha-D-Man-(1->6)]-alpha-D-Man-(1->6)]-beta-D-Man-(1->4)-beta-D-GlcNAc-(1->4)-beta-D-GlcNAc}-L-asparaginyl-[protein] + UDP + H(+) [RHEA:11456]
Member: D-ribitol-5-phosphate cytidylyltransferase (EC 2.7.7.40). Genes: CRPPA (A0A5F5PK86)
  D-ribitol 5-phosphate + CTP + H(+) = CDP-L-ribitol + diphosphate [RHEA:12456]
  D-ribulose 5-phosphate + CTP + H(+) = CDP-D-ribulose + diphosphate [RHEA:53612]
  D-ribose 5-phosphate + CTP + H(+) = CDP-D-ribose + diphosphate [RHEA:53872]
Member: alpha-1,6-mannosyl-glycoprotein 2-beta-N-acetylglucosaminyltransferase (EC 2.4.1.143). Genes: K9KG02
  an N(4)-{beta-D-GlcNAc-(1->2)-alpha-D-Man-(1->3)-[alpha-D-Man-(1->6)]-beta-D-Man-(1->4)-beta-D-GlcNAc-(1->4)-beta-D-GlcNAc}-L-asparaginyl-[protein] + UDP-N-acetyl-alpha-D-glucosamine = N(4)-{beta-D-GlcNAc-(1->2)-alpha-D-Man-(1->3)-[beta-D-GlcNAc-(1->2)-alpha-D-Man-(1->6)]-beta-D-Man-(1->4)-beta-D-GlcNAc-(1->4)-beta-D-GlcNAc}-L-asparaginyl-[protein] + UDP + H(+) [RHEA:12941]
Member: glycoprotein 6-alpha-L-fucosyltransferase (EC 2.4.1.68). Genes: FUT8 (F7DPM9)
  N(4)-{beta-D-GlcNAc-(1->2)-alpha-D-Man-(1->3)-[beta-D-GlcNAc-(1->2)-alpha-D-Man-(1->6)]-beta-D-Man-(1->4)-beta-D-GlcNAc-(1->4)-beta-D-GlcNAc}-L-asparaginyl-[protein] + GDP-beta-L-fucose = an N(4)-{beta-D-GlcNAc-(1->2)-alpha-D-Man-(1->3)-[beta-D-GlcNAc-(1->2)-alpha-D-Man-(1->6)]-beta-D-Man-(1->4)-beta-D-GlcNAc-(1->4)-[alpha-L-Fuc-(1->6)]-beta-D-GlcNAc}-L-asparaginyl-[protein] + GDP + H(+) [RHEA:12985]
Member: UDP-N-acetylglucosamine--dolichyl-phosphate N-acetylglucosaminephosphotransferase (EC 2.7.8.15). Genes: DPAGT1 (F7AP50)
  a di-trans,poly-cis-dolichyl phosphate + UDP-N-acetyl-alpha-D-glucosamine = an N-acetyl-alpha-D-glucosaminyl-diphospho-di-trans,poly-cis-dolichol + UMP [RHEA:13289]
Member: dolichyldiphosphatase (EC 3.6.1.43). Genes: DOLPP1 (A0A3Q2HYZ9)
  a di-trans,poly-cis-dolichyl diphosphate + H2O = a di-trans,poly-cis-dolichyl phosphate + phosphate + H(+) [RHEA:14385]
Member: xylosylprotein 4-beta-galactosyltransferase (EC 2.4.1.133). Genes: B4GALT7 (A0A3Q2HPQ5)
  3-O-(beta-D-xylosyl)-L-seryl-[protein] + UDP-alpha-D-galactose = 3-O-(beta-D-galactosyl-(1->4)-beta-D-xylosyl)-L-seryl-[protein] + UDP + H(+) [RHEA:15297]
Member: N-acetylgalactosaminide beta-1,3-galactosyltransferase (EC 2.4.1.122). Genes: C1GALT1 (F6SVA7)
  an N-acetyl-alpha-D-galactosaminyl derivative + UDP-alpha-D-galactose = a beta-D-galactosyl-(1->3)-N-acetyl-alpha-D-galactosaminyl derivative + UDP + H(+) [RHEA:15621]
  a 3-O-[N-acetyl-alpha-D-galactosaminyl]-L-threonyl-[protein] + UDP-alpha-D-galactose = a 3-O-[beta-D-galactosyl-(1->3)-N-acetyl-alpha-D-galactosaminyl]-L-threonyl-[protein] + UDP + H(+) [RHEA:56196]
  a 3-O-[N-acetyl-alpha-D-galactosaminyl]-L-seryl-[protein] + UDP-alpha-D-galactose = a 3-O-[beta-D-galactosyl-(1->3)-N-acetyl-alpha-D-galactosaminyl]-L-seryl-[protein] + UDP + H(+) [RHEA:56200]
Member: alpha-1,6-mannosyl-glycoprotein 6-beta-N-acetylglucosaminyltransferase (EC 2.4.1.155). Genes: MGAT5B (F6XA81), MGAT5 (F7CHI2)
  N(4)-{beta-D-GlcNAc-(1->2)-[beta-D-GlcNAc-(1->4)]-alpha-D-Man-(1->3)-[beta-D-GlcNAc-(1->2)-alpha-D-Man-(1->6)]-beta-D-Man-(1->4)-beta-D-GlcNAc-(1->4)-beta-D-GlcNAc}-L-asparaginyl-[protein] + UDP-N-acetyl-alpha-D-glucosamine = N(4)-{beta-D-GlcNAc-(1->2)-[beta-D-GlcNAc-(1->4)]-alpha-D-Man-(1->3)-[beta-D-GlcNAc-(1->2)-[beta-D-GlcNAc-(1->6)]-alpha-D-Man-(1->6)]-beta-D-Man-(1->4)-beta-D-GlcNAc-(1->4)-beta-D-GlcNAc}-L-asparaginyl-[protein] + UDP + H(+) [RHEA:16921]
Member: N-acetyllactosamine synthase (EC 2.4.1.90); beta-N-acetylglucosaminylglycopeptide beta-1,4-galactosyltransferase (EC 2.4.1.38). Genes: B4GALT2 (F6YQV4), B4GALT1 (A0A3Q2HLN1)
  N-acetyl-D-glucosamine + UDP-alpha-D-galactose = beta-D-galactosyl-(1->4)-N-acetyl-D-glucosamine + UDP + H(+) [RHEA:17745]
  an N-acetyl-beta-D-glucosaminyl derivative + UDP-alpha-D-galactose = a beta-D-galactosyl-(1->4)-N-acetyl-beta-D-glucosaminyl derivative + UDP + H(+) [RHEA:22932]
  a neolactoside IV(3)-beta-GlcNAc-nLc4Cer + UDP-alpha-D-galactose = a neolactoside nLc6Cer + UDP + H(+) [RHEA:62548]
  a beta-D-glucosylceramide + UDP-alpha-D-galactose = a beta-D-galactosyl-(1->4)-beta-D-glucosyl-(1<->1)-ceramide + UDP + H(+) [RHEA:62552]
Member: N-acetyllactosamine synthase (EC 2.4.1.90); beta-N-acetylglucosaminylglycopeptide beta-1,4-galactosyltransferase (EC 2.4.1.38). Genes: B4GALT4 (F7B8Z3)
  N-acetyl-D-glucosamine + UDP-alpha-D-galactose = beta-D-galactosyl-(1->4)-N-acetyl-D-glucosamine + UDP + H(+) [RHEA:17745]
  an N-acetyl-beta-D-glucosaminyl derivative + UDP-alpha-D-galactose = a beta-D-galactosyl-(1->4)-N-acetyl-beta-D-glucosaminyl derivative + UDP + H(+) [RHEA:22932]
  a beta-D-glucosylceramide + UDP-alpha-D-galactose = a beta-D-galactosyl-(1->4)-beta-D-glucosyl-(1<->1)-ceramide + UDP + H(+) [RHEA:62552]
  a neolactoside IV(3)-beta-GlcNAc-nLc4Cer + UDP-alpha-D-galactose = a neolactoside nLc6Cer + UDP + H(+) [RHEA:62548]
Member: N-acetyllactosamine synthase (EC 2.4.1.90); neolactotriaosylceramide beta-1,4-galactosyltransferase (EC 2.4.1.275); beta-N-acetylglucosaminylglycopeptide beta-1,4-galactosyltransferase (EC 2.4.1.38). Genes: B4GALT3 (F6YFG5)
  N-acetyl-D-glucosamine + UDP-alpha-D-galactose = beta-D-galactosyl-(1->4)-N-acetyl-D-glucosamine + UDP + H(+) [RHEA:17745]
  a beta-D-GlcNAc-(1->3)-beta-D-Gal-(1->4)-beta-D-Glc-(1<->1)-Cer(d18:1(4E)) + UDP-alpha-D-galactose = a neolactoside nLc4Cer(d18:1(4E)) + UDP + H(+) [RHEA:31499]
  an N-acetyl-beta-D-glucosaminyl derivative + UDP-alpha-D-galactose = a beta-D-galactosyl-(1->4)-N-acetyl-beta-D-glucosaminyl derivative + UDP + H(+) [RHEA:22932]
  a beta-D-glucosylceramide + UDP-alpha-D-galactose = a beta-D-galactosyl-(1->4)-beta-D-glucosyl-(1<->1)-ceramide + UDP + H(+) [RHEA:62552]
  a neolactoside IV(3)-beta-GlcNAc-nLc4Cer + UDP-alpha-D-galactose = a neolactoside nLc6Cer + UDP + H(+) [RHEA:62548]
Member: N-acetylglucosaminyl-proteoglycan 4-beta-glucuronosyltransferase (EC 2.4.1.225). Genes: EXT1 (F6TQG8), K9KAM8
  3-O-{alpha-D-GlcNAc-[(1->4)-beta-D-GlcA-(1->4)-alpha-D-GlcNAc](n)-(1->4)-beta-D-GlcA-(1->3)-beta-D-Gal-(1->3)-beta-D-Gal-(1->4)-beta-D-Xyl}-L-seryl-[protein] + UDP-alpha-D-glucuronate = 3-O-{[(1->4)-beta-D-GlcA-(1->4)-alpha-D-GlcNAc](n+1)-(1->4)-beta-D-GlcA-(1->3)-beta-D-Gal-(1->3)-beta-D-Gal-(1->4)-beta-D-Xyl}-L-seryl-[protein] + UDP + H(+) [RHEA:20908]
Member: dolichyl-phosphate beta-D-mannosyltransferase (EC 2.4.1.83). Genes: DPM1 (F7AEN3)
  a di-trans,poly-cis-dolichyl phosphate + GDP-alpha-D-mannose = a di-trans,poly-cis-dolichyl beta-D-mannosyl phosphate + GDP [RHEA:21184]
Member: dolichyl-diphosphooligosaccharide--protein glycotransferase (EC 2.4.99.18). Genes: STT3A (F6UX38), STT3B (F7E2F4), K9KCD6, K9KCR6
  a di-trans,poly-cis-dolichyl diphosphooligosaccharide + L-asparaginyl-[protein] = N(4)-(oligosaccharide-(1->4)-N-acetyl-beta-D-glucosaminyl-(1->4)-N-acetyl-beta-D-glucosaminyl)-L-asparaginyl-[protein] + a di-trans,poly-cis-dolichyl diphosphate + H(+) [RHEA:22980]
Member: galactosylgalactosylxylosylprotein 3-beta-glucuronosyltransferase (EC 2.4.1.135). Genes: B3GAT1 (F6UN48), B3GAT2 (F6V1J4), B3GAT3 (F7AG73)
  3-O-(beta-D-galactosyl-(1->3)-beta-D-galactosyl-(1->4)-beta-D-xylosyl)-L-seryl-[protein] + UDP-alpha-D-glucuronate = 3-O-(beta-D-GlcA-(1->3)-beta-D-Gal-(1->3)-beta-D-Gal-(1->4)-beta-D-Xyl)-L-seryl-[protein] + UDP + H(+) [RHEA:24168]
Member: GDP-Man:Man2GlcNAc2-PP-dolichol alpha-1,6-mannosyltransferase (EC 2.4.1.257); GDP-Man:Man1GlcNAc2-PP-dolichol alpha-1,3-mannosyltransferase (EC 2.4.1.132). Genes: ENSECAG00000011920.3 (F7BFH6)
  an alpha-D-Man-(1->3)-beta-D-Man-(1->4)-beta-D-GlcNAc-(1->4)-alpha-D-GlcNAc-diphospho-di-trans,poly-cis-dolichol + GDP-alpha-D-mannose = an alpha-D-Man-(1->3)-[alpha-D-Man-(1->6)]-beta-D-Man-(1->4)-beta-D-GlcNAc-(1->4)-alpha-D-GlcNAc-diphospho-di-trans,poly-cis-dolichol + GDP + H(+) [RHEA:29519]
  a beta-D-Man-(1->4)-beta-D-GlcNAc-(1->4)-alpha-D-GlcNAc-diphospho-di-trans,poly-cis-dolichol + GDP-alpha-D-mannose = an alpha-D-Man-(1->3)-beta-D-Man-(1->4)-beta-D-GlcNAc-(1->4)-alpha-D-GlcNAc-diphospho-di-trans,poly-cis-dolichol + GDP + H(+) [RHEA:29515]
  a beta-D-Man-(1->4)-beta-D-GlcNAc-(1->4)-alpha-D-GlcNAc-diphospho-di-trans,poly-cis-dolichol + GDP-alpha-D-mannose = an alpha-D-Man-(1->6)-beta-D-Man-(1->4)-beta-D-GlcNAc-(1->4)-alpha-D-GlcNAc-diphospho-di-trans,poly-cis-dolichol + GDP + H(+) [RHEA:79023]
  an alpha-D-Man-(1->6)-beta-D-Man-(1->4)-beta-D-GlcNAc-(1->4)-alpha-D-GlcNAc-diphospho-di-trans,poly-cis-dolichol + GDP-alpha-D-mannose = an alpha-D-Man-(1->3)-[alpha-D-Man-(1->6)]-beta-D-Man-(1->4)-beta-D-GlcNAc-(1->4)-alpha-D-GlcNAc-diphospho-di-trans,poly-cis-dolichol + GDP + H(+) [RHEA:79027]
Member: GDP-Man:Man3GlcNAc2-PP-dolichol alpha-1,2-mannosyltransferase (EC 2.4.1.131). Genes: ALG11 (F7DAI8)
  an alpha-D-Man-(1->3)-[alpha-D-Man-(1->6)]-beta-D-Man-(1->4)-beta-D-GlcNAc-(1->4)-alpha-D-GlcNAc-diphospho-di-trans,poly-cis-dolichol + 2 GDP-alpha-D-mannose = an alpha-D-Man-(1->2)-alpha-D-Man-(1->2)-alpha-D-Man-(1->3)-[alpha-D-Man-(1->6)]-beta-D-Man-(1->4)-beta-D-GlcNAc-(1->4)-alpha-D-GlcNAc-diphospho-di-trans,poly-cis-dolichol + 2 GDP + 2 H(+) [RHEA:29523]
Member: dolichyl-P-Man:Man5GlcNAc2-PP-dolichol alpha-1,3-mannosyltransferase (EC 2.4.1.258). Genes: ALG3 (F6PIM8)
  an alpha-D-Man-(1->2)-alpha-D-Man-(1->2)-alpha-D-Man-(1->3)-[alpha-D-Man-(1->6)]-beta-D-Man-(1->4)-beta-D-GlcNAc-(1->4)-alpha-D-GlcNAc-diphospho-di-trans,poly-cis-dolichol + a di-trans,poly-cis-dolichyl beta-D-mannosyl phosphate = an alpha-D-Man-(1->2)-alpha-D-Man-(1->2)-alpha-D-Man-(1->3)-[alpha-D-Man-(1->3)-alpha-D-Man-(1->6)]-beta-D-Man-(1->4)-beta-D-GlcNAc-(1->4)-alpha-D-GlcNAc-diphospho-di-trans,poly-cis-dolichol + a di-trans,poly-cis-dolichyl phosphate + H(+) [RHEA:29527]
Member: dolichyl-P-Man:Man7GlcNAc2-PP-dolichol alpha-1,6-mannosyltransferase (EC 2.4.1.260). Genes: ALG12 (F6Y646)
  an alpha-D-Man-(1->2)-alpha-D-Man-(1->2)-alpha-D-Man-(1->3)-[alpha-D-Man-(1->2)-alpha-D-Man-(1->3)-alpha-D-Man-(1->6)]-beta-D-Man-(1->4)-beta-D-GlcNAc-(1->4)-alpha-D-GlcNAc-diphospho-di-trans,poly-cis-dolichol + a di-trans,poly-cis-dolichyl beta-D-mannosyl phosphate = an alpha-D-Man-(1->2)-alpha-D-Man-(1->2)-alpha-D-Man-(1->3)-[alpha-D-Man-(1->2)-alpha-D-Man-(1->3)-[alpha-D-Man-(1->6)]-alpha-D-Man-(1->6)]-beta-D-Man-(1->4)-beta-D-GlcNAc-(1->4)-alpha-D-GlcNAc-diphospho-di-trans,poly-cis-dolichol + a di-trans,poly-cis-dolichyl phosphate + H(+) [RHEA:29535]
Member: dolichyl-P-Glc:Man9GlcNAc2-PP-dolichol alpha-1,3-glucosyltransferase (EC 2.4.1.267). Genes: K9KBV5, K9KG42, ALG6 (A0A3Q2HCV4)
  an alpha-D-Man-(1->2)-alpha-D-Man-(1->2)-alpha-D-Man-(1->3)-[alpha-D-Man-(1->2)-alpha-D-Man-(1->3)-[alpha-D-Man-(1->2)-alpha-D-Man-(1->6)]-alpha-D-Man-(1->6)]-beta-D-Man-(1->4)-beta-D-GlcNAc-(1->4)-alpha-D-GlcNAc-diphospho-di-trans,poly-cis-dolichol + a di-trans,poly-cis-dolichyl beta-D-glucosyl phosphate = an alpha-D-Glc-(1->3)-alpha-D-Man-(1->2)-alpha-D-Man-(1->2)-alpha-D-Man-(1->3)-[alpha-D-Man-(1->2)-alpha-D-Man-(1->3)-[alpha-D-Man-(1->2)-alpha-D-Man-(1->6)]-alpha-D-Man-(1->6)]-beta-D-Man-(1->4)-beta-D-GlcNAc-(1->4)-alpha-D-GlcNAc-diphospho-di-trans,poly-cis-dolichol + a di-trans,poly-cis-dolichyl phosphate + H(+) [RHEA:30635]
Member: glucosylceramide beta-1,4-galactosyltransferase (EC 2.4.1.274). Genes: B4GALT6 (F6SXG4), B4GALT5 (F6ZBR3)
  a beta-D-glucosyl-(1<->1')-N-acylsphing-4-enine + UDP-alpha-D-galactose = a beta-D-Gal-(1->4)-beta-D-Glc-(1<->1)-Cer(d18:1(4E)) + UDP + H(+) [RHEA:31495]
Member: protein O-mannose beta-1,4-N-acetylglucosaminyltransferase (EC 2.4.1.312). Genes: POMGNT2 (F6X6C8)
  3-O-(alpha-D-mannosyl)-L-threonyl-[protein] + UDP-N-acetyl-alpha-D-glucosamine = 3-O-(N-acetyl-beta-D-glucosaminyl-(1->4)-alpha-D-mannosyl)-L-threonyl-[protein] + UDP + H(+) [RHEA:37663]
Member. Genes: B4GAT1 (F7D0B5)
  3-O-[beta-D-Xyl-(1->4)-Rib-ol-P-Rib-ol-P-3-beta-D-GalNAc-(1->3)-beta-D-GlcNAc-(1->4)-(O-6-P-alpha-D-Man)]-Thr-[protein] + UDP-alpha-D-glucuronate = 3-O-[beta-D-GlcA-(1->3)-beta-D-Xyl-(1->4)-Rib-ol-P-Rib-ol-P-3-beta-D-GalNAc-(1->3)-beta-D-GlcNAc-(1->4)-(O-6-P-alpha-D-Man)]-Thr-[protein] + UDP + H(+) [RHEA:46860]
Member. Genes: LOC100054216 (F7DL96)
  a ganglioside GM1 + GDP-beta-L-fucose = a ganglioside Fuc-GM1 + GDP + H(+) [RHEA:48292]
Member: type 2 galactoside alpha-(1,2)-fucosyltransferase (EC 2.4.1.344); type 1 galactoside alpha-(1,2)-fucosyltransferase (EC 2.4.1.69). Genes: LOC100054259 (F7AC01)
  a ganglioside GM1 + GDP-beta-L-fucose = a ganglioside Fuc-GM1 + GDP + H(+) [RHEA:48292]
  a ganglioside GA1 + GDP-beta-L-fucose = a ganglioside Fuc-GA1 + GDP + H(+) [RHEA:48320]
  beta-D-galactosyl-(1->3)-N-acetyl-D-galactosamine + GDP-beta-L-fucose = alpha-L-fucosyl-(1->2)-beta-D-galactosyl-(1->3)-N-acetyl-D-galactosamine + GDP + H(+) [RHEA:62964]
  a beta-D-galactosyl-(1->4)-N-acetyl-beta-D-glucosaminyl derivative + GDP-beta-L-fucose = an alpha-L-Fuc-(1->2)-beta-D-Gal-(1->4)-beta-D-GlcNAc derivative + GDP + H(+) [RHEA:50668]
  a neolactoside nLc4Cer(d18:1(4E)) + GDP-beta-L-fucose = a neolactoside IV(2)-alpha-Fuc-nLc4Cer(d18:1(4E)) + GDP + H(+) [RHEA:48304]
  a beta-D-Gal-(1->3)-beta-D-GlcNAc-(1->3)-beta-D-Gal-(1->4)-beta-D-Glc-(1<->1')-Cer(d18:1(4E)) + GDP-beta-L-fucose = alpha-L-fucosyl-(1->2)- beta-D-galactosyl-(1->3)-N-acetyl-beta-D-glucosaminyl-(1->3)-beta-D-galactosyl-(1->4)-beta-D-glucosyl-(1<->1')-N-acylsphing-4-enine + GDP + H(+) [RHEA:32175]
  Lc4Cer + GDP-beta-L-fucose = alpha-L-fucosyl-(1->2)-beta-D-galactosyl-(1->3)-N-acetyl-beta-D-glucosaminyl-(1->3)-beta-D-galactosyl-(1->4)-beta-D-glucosyl-(1<->1')-ceramide + GDP + H(+) [RHEA:48792]
  a ganglioside GM1 (d18:1(4E)) + GDP-beta-L-fucose = a ganglioside Fuc-GM1 (d18:1(4E)) + GDP + H(+) [RHEA:42040]
  a globoside GalGb4Cer (d18:1(4E)) + GDP-beta-L-fucose = a globoside Globo-H (d18:1(4E)) + GDP + H(+) [RHEA:42044]
  a neolactoside nLc4Cer + GDP-beta-L-fucose = a neolactoside IV(2)-alpha-Fuc-nLc4Cer + GDP + H(+) [RHEA:48800]
  a ganglioside GD1b + GDP-beta-L-fucose = a ganglioside Fuc-GD1b + GDP + H(+) [RHEA:48324]
  a lactoside III(4)-a-Fuc-Lc4Cer + GDP-beta-L-fucose = a lactoside IV(2),III(4)-a-[Fuc]2-Lc4Cer + GDP + H(+) [RHEA:62616]
  a beta-D-galactosyl-(1->3)-N-acetyl-beta-D-glucosaminyl derivative + GDP-beta-L-fucose = an alpha-L-Fuc-(1->2)-beta-D-Gal-(1->3)-beta-D-GlcNAc derivative + GDP + H(+) [RHEA:50664]
Member: type 1 galactoside alpha-(1,2)-fucosyltransferase (EC 2.4.1.69); type 2 galactoside alpha-(1,2)-fucosyltransferase (EC 2.4.1.344). Genes: ENSECAG00000039846.2 (F7A149)
  a ganglioside GM1 + GDP-beta-L-fucose = a ganglioside Fuc-GM1 + GDP + H(+) [RHEA:48292]
  beta-D-galactosyl-(1->3)-N-acetyl-D-galactosamine + GDP-beta-L-fucose = alpha-L-fucosyl-(1->2)-beta-D-galactosyl-(1->3)-N-acetyl-D-galactosamine + GDP + H(+) [RHEA:62964]
  a neolactoside nLc4Cer(d18:1(4E)) + GDP-beta-L-fucose = a neolactoside IV(2)-alpha-Fuc-nLc4Cer(d18:1(4E)) + GDP + H(+) [RHEA:48304]
  a beta-D-Gal-(1->3)-beta-D-GlcNAc-(1->3)-beta-D-Gal-(1->4)-beta-D-Glc-(1<->1')-Cer(d18:1(4E)) + GDP-beta-L-fucose = alpha-L-fucosyl-(1->2)- beta-D-galactosyl-(1->3)-N-acetyl-beta-D-glucosaminyl-(1->3)-beta-D-galactosyl-(1->4)-beta-D-glucosyl-(1<->1')-N-acylsphing-4-enine + GDP + H(+) [RHEA:32175]
  a ganglioside GA1 + GDP-beta-L-fucose = a ganglioside Fuc-GA1 + GDP + H(+) [RHEA:48320]
  a beta-D-galactosyl-(1->4)-N-acetyl-beta-D-glucosaminyl derivative + GDP-beta-L-fucose = an alpha-L-Fuc-(1->2)-beta-D-Gal-(1->4)-beta-D-GlcNAc derivative + GDP + H(+) [RHEA:50668]
  a neolactoside nLc4Cer + GDP-beta-L-fucose = a neolactoside IV(2)-alpha-Fuc-nLc4Cer + GDP + H(+) [RHEA:48800]
  a lactoside III(4)-a-Fuc-Lc4Cer + GDP-beta-L-fucose = a lactoside IV(2),III(4)-a-[Fuc]2-Lc4Cer + GDP + H(+) [RHEA:62616]
  a globoside GalGb4Cer (d18:1(4E)) + GDP-beta-L-fucose = a globoside Globo-H (d18:1(4E)) + GDP + H(+) [RHEA:42044]
  Lc4Cer + GDP-beta-L-fucose = alpha-L-fucosyl-(1->2)-beta-D-galactosyl-(1->3)-N-acetyl-beta-D-glucosaminyl-(1->3)-beta-D-galactosyl-(1->4)-beta-D-glucosyl-(1<->1')-ceramide + GDP + H(+) [RHEA:48792]
  a ganglioside GM1 (d18:1(4E)) + GDP-beta-L-fucose = a ganglioside Fuc-GM1 (d18:1(4E)) + GDP + H(+) [RHEA:42040]
  a ganglioside GD1b + GDP-beta-L-fucose = a ganglioside Fuc-GD1b + GDP + H(+) [RHEA:48324]
  a beta-D-galactosyl-(1->3)-N-acetyl-beta-D-glucosaminyl derivative + GDP-beta-L-fucose = an alpha-L-Fuc-(1->2)-beta-D-Gal-(1->3)-beta-D-GlcNAc derivative + GDP + H(+) [RHEA:50664]
Member: type 1 galactoside alpha-(1,2)-fucosyltransferase (EC 2.4.1.69); type 2 galactoside alpha-(1,2)-fucosyltransferase (EC 2.4.1.344). Genes: FUT1 (F6ZAB4)
  a ganglioside GM1 + GDP-beta-L-fucose = a ganglioside Fuc-GM1 + GDP + H(+) [RHEA:48292]
  beta-D-galactosyl-(1->3)-N-acetyl-D-galactosamine + GDP-beta-L-fucose = alpha-L-fucosyl-(1->2)-beta-D-galactosyl-(1->3)-N-acetyl-D-galactosamine + GDP + H(+) [RHEA:62964]
  a neolactoside nLc4Cer(d18:1(4E)) + GDP-beta-L-fucose = a neolactoside IV(2)-alpha-Fuc-nLc4Cer(d18:1(4E)) + GDP + H(+) [RHEA:48304]
  a beta-D-Gal-(1->3)-beta-D-GlcNAc-(1->3)-beta-D-Gal-(1->4)-beta-D-Glc-(1<->1')-Cer(d18:1(4E)) + GDP-beta-L-fucose = alpha-L-fucosyl-(1->2)- beta-D-galactosyl-(1->3)-N-acetyl-beta-D-glucosaminyl-(1->3)-beta-D-galactosyl-(1->4)-beta-D-glucosyl-(1<->1')-N-acylsphing-4-enine + GDP + H(+) [RHEA:32175]
  a beta-D-galactosyl-(1->4)-N-acetyl-beta-D-glucosaminyl derivative + GDP-beta-L-fucose = an alpha-L-Fuc-(1->2)-beta-D-Gal-(1->4)-beta-D-GlcNAc derivative + GDP + H(+) [RHEA:50668]
  a ganglioside GA1 + GDP-beta-L-fucose = a ganglioside Fuc-GA1 + GDP + H(+) [RHEA:48320]
Member: polypeptide N-acetylgalactosaminyltransferase (EC 2.4.1.41). Genes: GALNT7 (F6QKV1), GALNT2 (F6T8K4), GALNT11 (F6TBX0), GALNT17 (F6UDB4), GALNT3 (F6VB55), GALNT12 (F6X641), GALNT9 (F6XFI2), GALNT10 (F7ACV8), GALNTL6 (F7BGQ2), GALNT14 (F7CGA1), GALNT6 (A0A3Q2H337), GALNT15 (A0A3Q2HH16)
  L-threonyl-[protein] + UDP-N-acetyl-alpha-D-galactosamine = a 3-O-[N-acetyl-alpha-D-galactosaminyl]-L-threonyl-[protein] + UDP + H(+) [RHEA:52424]
  L-seryl-[protein] + UDP-N-acetyl-alpha-D-galactosamine = a 3-O-[N-acetyl-alpha-D-galactosaminyl]-L-seryl-[protein] + UDP + H(+) [RHEA:23956]
Member: ditrans,polycis-polyprenyl diphosphate synthase [(2E,6E)-farnesyl diphosphate specific] (EC 2.5.1.87). Genes: NUS1 (F7DQU7)
  n isopentenyl diphosphate + (2E,6E)-farnesyl diphosphate = a di-trans,poly-cis-polyprenyl diphosphate + n diphosphate [RHEA:53008]
Member: dolichyl-phosphate-mannose--protein mannosyltransferase (EC 2.4.1.109). Genes: POMT1 (F6RXK7), POMT2 (F6ZEH1)
  a di-trans,poly-cis-dolichyl beta-D-mannosyl phosphate + L-threonyl-[protein] = 3-O-(alpha-D-mannosyl)-L-threonyl-[protein] + a di-trans,poly-cis-dolichyl phosphate + H(+) [RHEA:53396]
  a di-trans,poly-cis-dolichyl beta-D-mannosyl phosphate + L-seryl-[protein] = 3-O-(alpha-D-mannosyl)-L-seryl-[protein] + a di-trans,poly-cis-dolichyl phosphate + H(+) [RHEA:17377]
Member: D-ribitol-5-phosphate cytidylyltransferase (EC 2.7.7.40). Genes: CRPPA (A0A3Q2GZB1)
  D-ribulose 5-phosphate + CTP + H(+) = CDP-D-ribulose + diphosphate [RHEA:53612]
  D-ribitol 5-phosphate + CTP + H(+) = CDP-L-ribitol + diphosphate [RHEA:12456]
  D-ribose 5-phosphate + CTP + H(+) = CDP-D-ribose + diphosphate [RHEA:53872]
Member: D-ribitol-5-phosphate cytidylyltransferase (EC 2.7.7.40). Genes: CRPPA (A0A3Q2L1Z3)
  D-ribulose 5-phosphate + CTP + H(+) = CDP-D-ribulose + diphosphate [RHEA:53612]
  D-ribose 5-phosphate + CTP + H(+) = CDP-D-ribose + diphosphate [RHEA:53872]
  D-ribitol 5-phosphate + CTP + H(+) = CDP-L-ribitol + diphosphate [RHEA:12456]
Member: D-ribitol-5-phosphate cytidylyltransferase (EC 2.7.7.40). Genes: CRPPA (A0A3Q2HYX5)
  D-ribose 5-phosphate + CTP + H(+) = CDP-D-ribose + diphosphate [RHEA:53872]
  D-ribulose 5-phosphate + CTP + H(+) = CDP-D-ribulose + diphosphate [RHEA:53612]
  D-ribitol 5-phosphate + CTP + H(+) = CDP-L-ribitol + diphosphate [RHEA:12456]
Member. Genes: POMGNT1 (F6YTF6)
  3-O-(alpha-D-mannosyl)-L-threonyl-[protein] + UDP-N-acetyl-alpha-D-glucosamine = 3-O-(N-acetyl-beta-D-glucosaminyl-(1->2)-alpha-D-mannosyl)-L-threonyl-[protein] + UDP + H(+) [RHEA:54128]
Member. Genes: FUT7 (F6YH91)
  an N-acetyl-alpha-neuraminyl-(2->3)-beta-D-galactosyl-(1->4)-N-acetyl-beta-D-glucosaminyl derivative + GDP-beta-L-fucose = an alpha-Neu5Ac-(2->3)-beta-D-Gal-(1->4)-[alpha-L-Fuc-(1->3)]-beta-D-GlcNAc derivative + GDP + H(+) [RHEA:56076]
Member: 4-galactosyl-N-acetylglucosaminide 3-alpha-L-fucosyltransferase (EC 2.4.1.152); 3-galactosyl-N-acetylglucosaminide 4-alpha-L-fucosyltransferase (EC 2.4.1.65). Genes: ENSECAG00000033689.2 (A0A3Q2LI65)
  an N-acetyl-alpha-neuraminyl-(2->3)-beta-D-galactosyl-(1->4)-N-acetyl-beta-D-glucosaminyl derivative + GDP-beta-L-fucose = an alpha-Neu5Ac-(2->3)-beta-D-Gal-(1->4)-[alpha-L-Fuc-(1->3)]-beta-D-GlcNAc derivative + GDP + H(+) [RHEA:56076]
  a beta-D-galactosyl-(1->4)-N-acetyl-beta-D-glucosaminyl derivative + GDP-beta-L-fucose = a beta-D-galactosyl-(1->4)-[alpha-L-fucosyl-(1->3)]-N-acetyl-beta-D-glucosaminyl derivative + GDP + H(+) [RHEA:14257]
  an alpha-Neu5Ac-(2->3)-beta-D-Gal-(1->4)-beta-D-GlcNAc-(1->3)-beta-D-Gal-(1->4)-[alpha-L-Fuc-(1->3)]-beta-D-GlcNAc derivative + GDP-beta-L-fucose = an alpha-Neu5Ac-(2->3)-beta-D-Gal-(1->4)-[alpha-L-Fuc-(1->3)]-beta-D-GlcNAc-(1->3)-beta-D-Gal-(1->4)-[alpha-L-Fuc-(1->3)]-beta-D-GlcNAc derivative + GDP + H(+) [RHEA:52864]
  beta-D-galactosyl-(1->4)-N-acetyl-D-glucosamine + GDP-beta-L-fucose = beta-D-galactosyl-(1->4)-[alpha-L-fucosyl-(1->3)]-N-acetyl-D-glucosamine + GDP + H(+) [RHEA:62824]
  a beta-D-galactosyl-(1->3)-N-acetyl-beta-D-glucosaminyl derivative + GDP-beta-L-fucose = a beta-D-galactosyl-(1->3)-[alpha-L-fucosyl-(1->4)]-N-acetyl-beta-D-glucosaminyl derivative + GDP + H(+) [RHEA:23628]
  an alpha-Neu5Ac-(2->3)-beta-D-Gal-(1->3)-D-GlcNAc derivative + GDP-beta-L-fucose = an alpha-Neu5Ac-(2->3)-beta-D-Gal-(1->3)-[alpha-L-Fuc-(1->4)]-beta-D-GlcNAc derivative + GDP + H(+) [RHEA:62904]
Member: 4-galactosyl-N-acetylglucosaminide 3-alpha-L-fucosyltransferase (EC 2.4.1.152). Genes: FUT9 (F7C725)
  an N-acetyl-alpha-neuraminyl-(2->3)-beta-D-galactosyl-(1->4)-N-acetyl-beta-D-glucosaminyl derivative + GDP-beta-L-fucose = an alpha-Neu5Ac-(2->3)-beta-D-Gal-(1->4)-[alpha-L-Fuc-(1->3)]-beta-D-GlcNAc derivative + GDP + H(+) [RHEA:56076]
  a beta-D-galactosyl-(1->4)-N-acetyl-beta-D-glucosaminyl derivative + GDP-beta-L-fucose = a beta-D-galactosyl-(1->4)-[alpha-L-fucosyl-(1->3)]-N-acetyl-beta-D-glucosaminyl derivative + GDP + H(+) [RHEA:14257]
  an alpha-Neu5Ac-(2->3)-beta-D-Gal-(1->4)-beta-D-GlcNAc-(1->3)-beta-D-Gal-(1->4)-beta-D-GlcNAc derivative + GDP-beta-L-fucose = an alpha-Neu5Ac-(2->3)-beta-D-Gal-(1->4)-beta-D-GlcNAc-(1->3)-beta-D-Gal-(1->4)-[alpha-L-Fuc-(1->3)]-beta-D-GlcNAc derivative + GDP + H(+) [RHEA:68044]
  a neolactoside nLc4Cer + GDP-beta-L-fucose = a neolactoside III(3)-alpha-Fuc-nLc4Cer + GDP + H(+) [RHEA:48376]
  alpha-N-glycoloylneuraminosyl-(2->3)-beta-D-galactosyl-(1->4)-N-acetyl-beta-D-glucosaminyl-(1->3)-beta-D-galactosyl-(1->4)-N-acetyl-beta-D-glucosaminyl-(1->3)-beta-D-galactosyl-(1->4)-beta-D-glucosyl-(1<->1')-ceramide + GDP-beta-L-fucose = alpha-N-glycoloylneuraminosyl-(2->3)-beta-D-galactosyl-(1->4)-N-acetyl-beta-D-glucosaminyl-(1->3)-beta-D-galactosyl-(1->4)-[alpha-L-fucosyl-(1->3)]-N-acetyl-beta-D-glucosaminyl-(1->3)-beta-D-galactosyl-(1->4)-beta-D-glucosyl-(1<->1')-ceramide + GDP + H(+) [RHEA:48388]
  an alpha-L-Fuc-(1->2)-beta-D-Gal-(1->4)-beta-D-GlcNAc derivative + GDP-beta-L-fucose = an alpha-L-Fuc-(1->2)-beta-D-Gal-(1->4)-[alpha-L-Fuc-(1->3)]-beta-D-GlcNAc derivative + GDP + H(+) [RHEA:77191]
  beta-D-Gal-(1->4)-beta-D-GlcNAc-(1->3)-beta-D-Gal-(1->4)-D-Glc + GDP-beta-L-fucose = beta-D-Gal-(1->4)-[alpha-L-Fuc-(1->3)]-beta-D-GlcNAc-(1->3)-beta-D-Gal-(1->4)-D-Glc + GDP + H(+) [RHEA:77187]
  alpha-D-galactosyl-(1->3)-beta-D-galactosyl-(1->4)-N-acetyl-beta-D-glucosaminyl-(1->3)-beta-D-galactosyl-(1->4)-beta-D-glucosyl-(1<->1')-ceramide + GDP-beta-L-fucose = a neolactoside IV(3)-alpha-Gal,III(3)-alpha-Fuc-nLc4Cer + GDP + H(+) [RHEA:48380]
Member: 4-galactosyl-N-acetylglucosaminide 3-alpha-L-fucosyltransferase (EC 2.4.1.152). Genes: ENSECAG00000024199.3 (F6X023)
  an N-acetyl-alpha-neuraminyl-(2->3)-beta-D-galactosyl-(1->4)-N-acetyl-beta-D-glucosaminyl derivative + GDP-beta-L-fucose = an alpha-Neu5Ac-(2->3)-beta-D-Gal-(1->4)-[alpha-L-Fuc-(1->3)]-beta-D-GlcNAc derivative + GDP + H(+) [RHEA:56076]
  a beta-D-galactosyl-(1->4)-N-acetyl-beta-D-glucosaminyl derivative + GDP-beta-L-fucose = a beta-D-galactosyl-(1->4)-[alpha-L-fucosyl-(1->3)]-N-acetyl-beta-D-glucosaminyl derivative + GDP + H(+) [RHEA:14257]
  an alpha-Neu5Ac-(2->3)-beta-D-Gal-(1->4)-beta-D-GlcNAc-(1->3)-beta-D-Gal-(1->4)-beta-D-GlcNAc derivative + GDP-beta-L-fucose = an alpha-Neu5Ac-(2->3)-beta-D-Gal-(1->4)-beta-D-GlcNAc-(1->3)-beta-D-Gal-(1->4)-[alpha-L-Fuc-(1->3)]-beta-D-GlcNAc derivative + GDP + H(+) [RHEA:68044]
  an alpha-Neu5Ac-(2->3)-beta-D-Gal-(1->4)-beta-D-GlcNAc6S derivative + GDP-beta-L-fucose = an alpha-Neu5Ac-(2->3)-beta-D-Gal-(1->4)-[alpha-L-Fuc-(1->3)]-beta-D-GlcNAc6S derivative + GDP + H(+) [RHEA:62004]
Member. Genes: UGGT2 (F6TI49), UGGT1 (F6X5P8)
  N(4)-(alpha-D-Man-(1->2)-alpha-D-Man-(1->2)-alpha-D-Man-(1->3)-[alpha-D-Man-(1->2)-alpha-D-Man-(1->3)-[alpha-D-Man-(1->2)-alpha-D-Man-(1->6)]-alpha-D-Man-(1->6)]-beta-D-Man-(1->4)-beta-D-GlcNAc-(1->4)-beta-D-GlcNAc)-L-asparaginyl-[protein] (N-glucan mannose isomer 9A1,2,3B1,2,3) + UDP-alpha-D-glucose = N(4)-(alpha-D-Glc-(1->3)-alpha-D-Man-(1->2)-alpha-D-Man-(1->2)-alpha-D-Man-(1->3)-[alpha-D-Man-(1->2)-alpha-D-Man-(1->3)-[alpha-D-Man-(1->2)-alpha-D-Man-(1->6)]-alpha-D-Man-(1->6)]-beta-D-Man-(1->4)-beta-D-GlcNAc-(1->4)-beta-D-GlcNAc)-L-asparaginyl-[protein] + UDP + H(+) [RHEA:61304]
Member: EGF-domain serine xylosyltransferase (EC 2.4.2.63); EGF-domain serine glucosyltransferase (EC 2.4.1.376). Genes: POGLUT2 (F7BK32)
  L-seryl-[EGF-like domain protein] + UDP-alpha-D-xylose = 3-O-(beta-D-xylosyl)-L-seryl-[EGF-like domain protein] + UDP + H(+) [RHEA:62016]
  L-seryl-[EGF-like domain protein] + UDP-alpha-D-glucose = 3-O-(beta-D-glucosyl)-L-seryl-[EGF-like domain protein] + UDP + H(+) [RHEA:58116]
Member: peptide-O-fucosyltransferase (EC 2.4.1.221). Genes: POFUT1 (F6QUZ2), FUT10 (A0A3Q2HBG4)
  L-seryl-[protein] + GDP-beta-L-fucose = 3-O-(alpha-L-fucosyl)-L-seryl-[protein] + GDP + H(+) [RHEA:63644]
  L-threonyl-[protein] + GDP-beta-L-fucose = 3-O-(alpha-L-fucosyl)-L-threonyl-[protein] + GDP + H(+) [RHEA:70491]
Member: peptide-O-fucosyltransferase (EC 2.4.1.221). Genes: FUT11 (F7A9J2), FUT10 (F7DBI4)
  L-threonyl-[protein] + GDP-beta-L-fucose = 3-O-(alpha-L-fucosyl)-L-threonyl-[protein] + GDP + H(+) [RHEA:70491]
  L-seryl-[protein] + GDP-beta-L-fucose = 3-O-(alpha-L-fucosyl)-L-seryl-[protein] + GDP + H(+) [RHEA:63644]
Member: polyprenal reductase (EC 1.3.1.94); 3-oxo-5alpha-steroid 4-dehydrogenase (NADP(+)) (EC 1.3.1.22). Genes: K9KB60
  a di-trans,poly-cis-dolichal + NADP(+) = a di-trans,poly-cis-polyprenal + NADPH + H(+) [RHEA:80727]
  androst-4-ene-3,17-dione + NADPH + H(+) = 5alpha-androstan-3,17-dione + NADP(+) [RHEA:50816]
  a 3-oxo-5alpha-steroid + NADP(+) = a 3-oxo-Delta(4)-steroid + NADPH + H(+) [RHEA:54384]
  17beta-hydroxy-5alpha-androstan-3-one + NADP(+) = testosterone + NADPH + H(+) [RHEA:50820]
Member: polyprenal reductase (EC 1.3.1.94); 3-oxo-5alpha-steroid 4-dehydrogenase (NADP(+)) (EC 1.3.1.22). Genes: SRD5A3 (F7BLH7)
  a di-trans,poly-cis-dolichal + NADP(+) = a di-trans,poly-cis-polyprenal + NADPH + H(+) [RHEA:80727]
  17beta-hydroxy-5alpha-androstan-3-one + NADP(+) = testosterone + NADPH + H(+) [RHEA:50820]
  androst-4-ene-3,17-dione + NADPH + H(+) = 5alpha-androstan-3,17-dione + NADP(+) [RHEA:50816]
  a 3-oxo-5alpha-steroid + NADP(+) = a 3-oxo-Delta(4)-steroid + NADPH + H(+) [RHEA:54384]
Other members. Genes: MGAT2 (F6PWZ6), LOC100065936 (F6Q4T6), GALNT5 (F6SIR5), B4GALT1 (F6SRF3), TMTC1 (F6UR71), TMTC3 (F6UVU8), GALNT18 (F6VN72), ALG8 (F6VZR9), MAGT1 (F6WDA7), RPN1 (F6WQI9), ALG9 (F6XAQ3), ENSECAG00000024083.4 (F6YBY6), EXPH5 (F6YCH6), OGT (F6Z4I6), GALNT13 (F6ZPX1), RPN2 (F7A3I2), B4GALT7 (F7BBC4), GALNT1 (F7BR14), TMTC2 (F7CBC6), DDOST (F7CBX0), DAD1 (F7CYW3), TMTC4 (F7D9L4), OSTC (F7D9V4), LOC100070352 (F7DJI3), TUSC3 (F7DTV6), K9K284, K9K3H9, K9K3J2, K9KB95, K9KBB2, K9KC30, K9KCA9, K9KF81, K9KFT1, GALNT17 (A0A3Q2GSN6), GALNT7 (A0A3Q2GWR2), POGLUT1 (A0A3Q2L8M7)

Pathway: protein glycosylation (protein modification) in Equus caballus.
